Translation factors in Veillonella parvula DSM 2008

Genome GCF_000024945.1 (Negativicutes); 11 of 21 orthologous groups present.

- TufA, Translation elongation factor EF-Tu, a GTPase (COG0050): VPAR_RS07625 (WP_012864763.1, 395 aa)
- Pth, Peptidyl-tRNA hydrolase (COG0193; EC 3.1.1.29): VPAR_RS03095 (WP_012864126.1, 192 aa)
  an N-acyl-L-alpha-aminoacyl-tRNA + H2O = an N-acyl-L-amino acid + a tRNA + H(+)
- PrfA, Protein chain release factor RF1 (COG0216): VPAR_RS05555 (WP_004697261.1, 360 aa)
- Efp, Translation elongation factor P (EF-P)/translation initiation factor 5A (eIF-5A) (COG0231): VPAR_RS04630 (WP_004695799.1, 185 aa)
- Tsf, Translation elongation factor EF-Ts (COG0264): VPAR_RS04345 (WP_004695689.1, 226 aa)
- InfC, Translation initiation factor IF-3 (COG0290): VPAR_RS05905 (WP_008601314.1, 172 aa)
- InfA, Translation initiation factor IF-1 (COG0361): VPAR_RS07500 (WP_004695147.1, 72 aa)
- FusA, Translation elongation factor EF-G, a GTPase (COG0480): VPAR_RS00750 (WP_012863748.1, 688 aa), VPAR_RS07630 (WP_004693557.1, 691 aa)
- InfB, Translation initiation factor IF-2, a GTPase (COG0532): VPAR_RS03965 (WP_012864259.1, 822 aa)
- PrfB, Protein chain release factor PrfB (COG1186): VPAR_RS04040 (WP_012864272.1, 368 aa)
- PrfC, Peptide chain release factor RF-3 (COG4108): VPAR_RS03190 (WP_012864142.1, 531 aa)
Not found in this genome: SUI1 (COG0023), SUI2 (COG1093), GCD2 (COG1184), eRF1 (COG1503), GCD7 (COG1601), TIF6 (COG1976), EFB1 (COG2092), SelB (COG3276), TEF1 (COG5256), GCD11 (COG5257)
